Organism: Cucumis sativus
Source: MapMan bin assignment (MapMan store resource 536)

Genes assigned to this bin (5):
csav3_7g023700, csav3_5g027810, csav3_6g009470, csav3_7g002650, csav3_7g030910

MapMan bin: RNA biosynthesis > transcriptional regulation > transcriptional co-regulator (Oberon)
Identifier: 15.5.56
Parent bin: RNA biosynthesis > transcriptional regulation
